Organism: Medicago truncatula
Source: PlantRegMap
Method: promoter scan with the factor's binding motif, no further support

Genes with the motif in their promoter (1775):
Medtr1g087015 Medtr3g092050 Medtr3g464660 Medtr3g088705 Medtr5g020180 Medtr7g114490 Medtr5g004630 Medtr1g093280 Medtr3g011680 Medtr8g023320 Medtr8g006815 Medtr7g029630 Medtr8g079120 Medtr1g032760 Medtr5g098530 Medtr1g023830 Medtr3g080010 Medtr8g098325 Medtr6g075925 Medtr2g099820 Medtr8g078790 Medtr6g072100 Medtr4g102290 Medtr5g016560 Medtr3g080980
Medtr3g080470 Medtr3g072180 Medtr4g077100 Medtr5g038190 Medtr4g019950 Medtr5g010140 Medtr2g104790 Medtr7g078005 Medtr7g056560 Medtr4g088905 Medtr5g049800 Medtr0732s0040 Medtr8g015860 Medtr0684s0020 Medtr1g049180 Medtr3g049530 Medtr5g090850 Medtr8g107290 Medtr3g107860 Medtr1g043830 Medtr5g091240 Medtr5g013980 Medtr1g021280 Medtr8g043450 Medtr4g063620
Medtr4g133750 Medtr2g090295 Medtr0286s0010 Medtr2g026630 Medtr2g099400 Medtr1g050508 Medtr5g004640 Medtr2g089020 Medtr3g088425 Medtr8g063100 Medtr4g103565 Medtr0681s0020 Medtr7g084940 Medtr5g084550 Medtr0148s0110 Medtr5g093460 Medtr5g023170 Medtr3g096940 Medtr1690s0010 Medtr3g079980 Medtr2g047070 Medtr1g088180 Medtr6g009540 Medtr7g013590 Medtr7g066010
Medtr8g009170 Medtr8g012360 Medtr7g085960 Medtr4g105650 Medtr8g099325 Medtr6g015220 Medtr7g088370 Medtr7g110920 Medtr4g121930 Medtr3g078780 Medtr8g093970 Medtr1g042830 Medtr3g031320 Medtr1g022005 Medtr8g085780 Medtr4g017410 Medtr1g495735 Medtr3g100080 Medtr1g047960 Medtr8g106820 Medtr5g033700 Medtr7g118050 Medtr7g056353 Medtr3g080280 Medtr8g090315
Medtr3g105390 Medtr7g405850 Medtr8g105250 Medtr7g076570 Medtr3g099950 Medtr6g465030 Medtr3g015120 Medtr6g042420 Medtr2g044320 Medtr3g077860 Medtr4g035830 Medtr6g027390 Medtr5g009580 Medtr3g077200 Medtr1g104820 Medtr4g065380 Medtr3g095720 Medtr8g042780 Medtr7g084360 Medtr0170s0030 Medtr6g084710 Medtr2g037320 Medtr3g467390 Medtr3g464310 Medtr6g003980
Medtr2g047975 Medtr2g022560 Medtr5g024810 Medtr2g017550 Medtr5g083050 Medtr2g043890 Medtr2g097520 Medtr2g098310 Medtr0068s0070 Medtr8g100110 Medtr8g095180 Medtr1g100385 Medtr1g032240 Medtr5g067510 Medtr2g059760 Medtr7g018110 Medtr8g037145 Medtr7g115040 Medtr6g080910 Medtr2g101675 Medtr2g049577 Medtr3g097080 Medtr3g011100 Medtr8g072640 Medtr6g049040
Medtr5g013170 Medtr5g058225 Medtr2g006960 Medtr7g107070 Medtr8g442840 Medtr3g098290 Medtr1g095680 Medtr7g006570 Medtr4g070200 Medtr1g038885 Medtr1g098160 Medtr8g471060 Medtr6g029490 Medtr4g098700 Medtr1g059590 Medtr5g058600 Medtr2g461320 Medtr4g033265 Medtr1g036280 Medtr6g462630 Medtr3g109950 Medtr4g053360 Medtr6g014310 Medtr5g049270 Medtr4g107530
Medtr8g037355 Medtr8g098595 Medtr4g084480 Medtr2g040350 Medtr4g034630 Medtr8g465110 Medtr5g075970 Medtr3g044870 Medtr5g026400 Medtr7g096570 Medtr2g012640 Medtr1g100375 Medtr7g018290 Medtr2g040960 Medtr7g056613 Medtr7g052280 Medtr1g081440 Medtr3g106220 Medtr8g063810 Medtr3g048420 Medtr1g108550 Medtr6g005480 Medtr4g091470 Medtr7g062880 Medtr7g091520
Medtr7g055963 Medtr7g100870 Medtr7g089540 Medtr1g108340 Medtr0003s0630 Medtr6g052340 Medtr2g007780 Medtr8g080470 Medtr3g067437 Medtr8g076340 Medtr2g010120 Medtr4g030060 Medtr4g098710 Medtr0168s0080 Medtr2g100680 Medtr3g063410 Medtr7g011620 Medtr5g069690 Medtr2g045305 Medtr2g054130 Medtr7g055787 Medtr8g012200 Medtr8g058250 Medtr6g069200 Medtr8g461290
Medtr1g110260 Medtr0173s0020 Medtr2g012480 Medtr8g099575 Medtr1g054670 Medtr4g086220 Medtr8g094100 Medtr7g021090 Medtr2g039903 Medtr1g071530 Medtr7g057130 Medtr7g064170 Medtr6g077970 Medtr4g058910 Medtr1g072140 Medtr2g024290 Medtr7g051850 Medtr1g063100 Medtr7g092545 Medtr5g018610 Medtr7g010180 Medtr4g085110 Medtr1g056460 Medtr0339s0020 Medtr8g100000
Medtr0061s0080 Medtr3g105730 Medtr3g071940 Medtr7g011500 Medtr2g437680 Medtr3g093185 Medtr3g088890 Medtr4g044463 Medtr8g093040 Medtr7g056647 Medtr3g079550 Medtr5g024990 Medtr8g033420 Medtr8g007020 Medtr2g091325 Medtr4g094640 Medtr8g011370 Medtr1g076210 Medtr6g086805 Medtr2g084505 Medtr0857s0010 Medtr8g089670 Medtr3g078480 Medtr1g043700 Medtr6g047880
Medtr4g081310 Medtr4g040410 Medtr8g470950 Medtr4g100350 Medtr4g101190 Medtr7g100880 Medtr5g067140 Medtr7g112860 Medtr2g007170 Medtr7g070780 Medtr2g072740 Medtr6g057520 Medtr3g113090 Medtr0027s0180 Medtr0103s0090 Medtr8g028600 Medtr2g439250 Medtr1g107215 Medtr3g085650 Medtr3g071560 Medtr5g069930 Medtr5g097970 Medtr8g463900 Medtr2g437460 Medtr3g110530
Medtr6g088415 Medtr5g088490 Medtr0172s0010 Medtr5g095660 Medtr7g077070 Medtr4g023470 Medtr7g111450 Medtr4g029630 Medtr2g010770 Medtr1g106770 Medtr8g104430 Medtr3g083980 Medtr6g033910 Medtr3g464250 Medtr6g464190 Medtr1g096270 Medtr1g038900 Medtr4g027400 Medtr8g102860 Medtr1304s0010 Medtr1g112720 Medtr6g093150 Medtr1g026830 Medtr7g057490 Medtr1g054465
Medtr4g126140 Medtr2g066810 Medtr1g050502 Medtr3g065890 Medtr4g134290 Medtr7g103610 Medtr3g073340 Medtr8g096380 Medtr7g060475 Medtr2g041680 Medtr4g074140 Medtr7g013220 Medtr4g094880 Medtr5g098330 Medtr7g075810 Medtr1g070050 Medtr5g019350 Medtr4g021175 Medtr5g017000 Medtr2g081370 Medtr3g106920 Medtr3g099600 Medtr4g051880 Medtr7g106330 Medtr1g071380
Medtr4g046723 Medtr8g023640 Medtr1g090813 Medtr1g093600 Medtr6g065425 Medtr3g058970 Medtr5g053540 Medtr8g465660 Medtr4g082883 Medtr2g090075 Medtr7g088850 Medtr8g039980 Medtr4g109720 Medtr4g019410 Medtr8g096190 Medtr1g092680 Medtr7g089440 Medtr1g017340 Medtr5g029650 Medtr8g021010 Medtr3g464170 Medtr4g115160 Medtr5g088210 Medtr5g042620 Medtr5g464700
Medtr2g460710 Medtr2g009990 Medtr1g060500 Medtr2g040050 Medtr6g052260 Medtr2g047865 Medtr6g047590 Medtr8g044940 Medtr1g086010 Medtr4g103580 Medtr4g027245 Medtr2g028880 Medtr3g467220 Medtr2g071700 Medtr7g050860 Medtr7g063560 Medtr8g042640 Medtr7g027890 Medtr8g010060 Medtr3g408390 Medtr8g087000 Medtr5g026660 Medtr4g113740 Medtr2g012650 Medtr8g061160
Medtr1g085520 Medtr8g065990 Medtr7g028432 Medtr4g105010 Medtr7g110900 Medtr7g021040 Medtr5g089890 Medtr3g080690 Medtr8g020915 Medtr3g040430 Medtr1g081660 Medtr6g087750 Medtr3g073390 Medtr7g090160 Medtr8g085380 Medtr1g034450 Medtr6g015320 Medtr1g095360 Medtr7g100750 Medtr1g021820 Medtr1g074070 Medtr2g104210 Medtr4g100530 Medtr8g092080 Medtr1g073480
Medtr1g115465 Medtr7g104915 Medtr8g077000 Medtr8g037315 Medtr1g071270 Medtr2g013300 Medtr6g460460 Medtr1g102920 Medtr7g014620 Medtr7g033720 Medtr7g115460 Medtr0049s0090 Medtr2g060720 Medtr4g119380 Medtr5g084590 Medtr3g109210 Medtr3g467550 Medtr3g029720 Medtr8g101990 Medtr1g022030 Medtr3g067433 Medtr5g082860 Medtr2g094740 Medtr5g068050 Medtr6g034945
Medtr4g067180 Medtr2g087445 Medtr5g057460 Medtr2g015875 Medtr8g074760 Medtr2g436380 Medtr6g008005 Medtr8g015290 Medtr3g041730 Medtr2g073570 Medtr2g042520 Medtr3g118200 Medtr8g031170 Medtr8g446750 Medtr5g024750 Medtr1g035850 Medtr7g074240 Medtr5g094850 Medtr1g075800 Medtr4g081270 Medtr1g011680 Medtr1g059880 Medtr4g070140 Medtr6g051380 Medtr4g065150
Medtr4g098990 Medtr1g080020 Medtr7g117410 Medtr7g051870 Medtr4g046090 Medtr6g059680 Medtr5g056620 Medtr3g054330 Medtr1g104870 Medtr8g095080 Medtr5g080010 Medtr4g128620 Medtr5g023100 Medtr4g094832 Medtr1784s0010 Medtr1g054675 Medtr1g027750 Medtr8g079400 Medtr3g021205 Medtr4g052930 Medtr5g055650 Medtr8g104370 Medtr0177s0060 Medtr5g033780 Medtr4g069680
Medtr5g010940 Medtr4g133760 Medtr1g059840 Medtr0087s0040 Medtr6g007887 Medtr6g034270 Medtr3g024240 Medtr1g106215 Medtr4g124770 Medtr7g039540 Medtr1g114115 Medtr7g111770 Medtr5g095420 Medtr8g039570 Medtr3g097290 Medtr3g108943 Medtr4g031820 Medtr3g011355 Medtr8g023700 Medtr6g034680 Medtr3g097370 Medtr5g087430 Medtr0958s0010 Medtr7g019180 Medtr7g057870
Medtr2g005455 Medtr5g023960 Medtr6g452990 Medtr4g064897 Medtr1g047160 Medtr8g465930 Medtr1g037410 Medtr3g058460 Medtr1g040475 Medtr4g127440 Medtr6g046430 Medtr8g007140 Medtr8g021340 Medtr2g082185 Medtr1g044690 Medtr5g005050 Medtr4g091370 Medtr1g116660 Medtr7g026830 Medtr4g045673 Medtr1g007640 Medtr3g090860 Medtr4g051702 Medtr0125s0040 Medtr1g036570
Medtr4g065085 Medtr1g039380 Medtr1g030030 Medtr5g048950 Medtr1g106700 Medtr1g012360 Medtr3g114700 Medtr3g010110 Medtr2g013535 Medtr4g064963 Medtr6g069510 Medtr3g116670 Medtr4g050420 Medtr3g045440 Medtr7g110370 Medtr7g105250 Medtr1g031790 Medtr4g097280 Medtr2g100690 Medtr7g088120 Medtr7g112850 Medtr7g111700 Medtr3g055310 Medtr7g029455 Medtr3g099100
Medtr1g020000 Medtr7g014410 Medtr7g074890 Medtr8g013045 Medtr6g007490 Medtr6g074890 Medtr8g077150 Medtr8g087430 Medtr5g043620 Medtr4g131810 Medtr4g084320 Medtr3g096160 Medtr3g114610 Medtr6g027890 Medtr4g120880 Medtr7g088060 Medtr7g111540 Medtr2g047200 Medtr7g032630 Medtr4g091020 Medtr1g029340 Medtr4g006840 Medtr2g036320 Medtr8g028280 Medtr6g052740
Medtr5g057690 Medtr1g051155 Medtr6g043850 Medtr7g012010 Medtr7g114810 Medtr8g091995 Medtr2g090035 Medtr4g122580 Medtr5g039900 Medtr2g101770 Medtr1g098510 Medtr5g097310 Medtr7g110630 Medtr4g076525 Medtr7g103370 Medtr3g106930 Medtr4g081410 Medtr8g069250 Medtr6g027540 Medtr6g084060 Medtr5g053950 Medtr2g095830 Medtr8g028750 Medtr3g006500 Medtr5g053280
Medtr4g104690 Medtr4g036465 Medtr8g104320 Medtr0071s0030 Medtr1g096750 Medtr7g091050 Medtr8g461080 Medtr6g088745 Medtr6g007030 Medtr7g096730 Medtr7g056110 Medtr5g082730 Medtr8g089970 Medtr7g019160 Medtr5g004910 Medtr2g064450 Medtr8g101910 Medtr3g073940 Medtr8g071940 Medtr2g079980 Medtr1g087470 Medtr4g039410 Medtr8g017060 Medtr0108s0020 Medtr3g007710
Medtr4g056020 Medtr4g033390 Medtr2g072850 Medtr1g105710 Medtr3g115510 Medtr4g127570 Medtr3g061920 Medtr8g072400 Medtr4g078683 Medtr3g009360 Medtr1g109090 Medtr1g081230 Medtr2g026715 Medtr7g110860 Medtr5g022000 Medtr5g044170 Medtr8g099725 Medtr4g128840 Medtr7g039530 Medtr8g464770 Medtr4g117610 Medtr1g047100 Medtr4g112045 Medtr5g019810 Medtr8g091620
Medtr3g032140 Medtr4g113750 Medtr4g011200 Medtr6g069850 Medtr4g095075 Medtr7g070240 Medtr7g100020 Medtr4g078250 Medtr8g096540 Medtr8g039290 Medtr8g070590 Medtr4g130190 Medtr3g088450 Medtr1g040460 Medtr3g109932 Medtr4g126310 Medtr4g051625 Medtr4g080700 Medtr2g005340 Medtr6g464450 Medtr1g092670 Medtr0078s0060 Medtr5g013930 Medtr4g085930 Medtr7g091500
Medtr6g051425 Medtr8g099045 Medtr3g010010 Medtr3g088880 Medtr5g054910 Medtr3g030480 Medtr3g452610 Medtr7g407040 Medtr2g006930 Medtr7g065270 Medtr5g089850 Medtr2g049640 Medtr1g067020 Medtr2g078200 Medtr4g065050 Medtr8g467110 Medtr2g072560 Medtr7g079050 Medtr7g091590 Medtr5g081090 Medtr1009s0010 Medtr4g117120 Medtr5g024650 Medtr8g007435 Medtr6g092533
Medtr1g025460 Medtr1g061540 Medtr7g083010 Medtr3g110185 Medtr5g090315 Medtr0040s0150 Medtr4g010650 Medtr5g083410 Medtr6g079590 Medtr2g105390 Medtr4g027450 Medtr5g025060 Medtr7g405830 Medtr5g087630 Medtr1g054110 Medtr2g009810 Medtr3g491860 Medtr3g061900 Medtr8g091265 Medtr0092s0100 Medtr2g099890 Medtr3g045410 Medtr5g016590 Medtr7g104980 Medtr2g055010
Medtr5g083420 Medtr8g041570 Medtr7g026640 Medtr3g052770 Medtr1g022330 Medtr2g068990 Medtr2g013140 Medtr2g102273 Medtr1g083060 Medtr8g106630 Medtr1g069195 Medtr2g105100 Medtr4g067340 Medtr5g010060 Medtr8g078960 Medtr3g034540 Medtr0022s0020 Medtr2g062840 Medtr8g059325 Medtr7g081360 Medtr3g013570 Medtr4g132963 Medtr4g099450 Medtr8g063950 Medtr4g031780
Medtr7g117890 Medtr1g050570 Medtr5g048060 Medtr8g104420 Medtr4g037225 Medtr4g093845 Medtr6g093160 Medtr3g008430 Medtr7g090010 Medtr3g090160 Medtr8g019050 Medtr7g098170 Medtr7g057480 Medtr8g040740 Medtr8g010750 Medtr8g016650 Medtr1g078210 Medtr7g056290 Medtr4g094905 Medtr1g053970 Medtr7g097230 Medtr3g467620 Medtr3g450690 Medtr1g053285 Medtr2g020380
Medtr5g013900 Medtr1g085150 Medtr7g095150 Medtr4g122780 Medtr2g023150 Medtr2g090175 Medtr2g078010 Medtr2g006390 Medtr4g021760 Medtr8g088160 Medtr4g021535 Medtr3g029550 Medtr2g088240 Medtr4g072320 Medtr1g024085 Medtr5g080220 Medtr6g051405 Medtr4g119422 Medtr1g107355 Medtr3g070140 Medtr8g006955 Medtr8g101480 Medtr2g081250 Medtr6g081745 Medtr5g015470
Medtr7g102990 Medtr0286s0070 Medtr5g070030 Medtr8g066340 Medtr8g040390 Medtr7g055793 Medtr8g094290 Medtr1g008240 Medtr7g065860 Medtr5g069950 Medtr3g014430 Medtr3g040260 Medtr2g094990 Medtr5g012080 Medtr7g018590 Medtr3g088435 Medtr8g011890 Medtr1g103260 Medtr5g087635 Medtr3g010260 Medtr3g013860 Medtr7g083540 Medtr7g099130 Medtr4g005410 Medtr8g040480
Medtr4g063410 Medtr3g116120 Medtr1g017900 Medtr2g098015 Medtr4g120720 Medtr3g030240 Medtr2g039930 Medtr2g005110 Medtr8g078200 Medtr4g120300 Medtr5g084840 Medtr1g102200 Medtr1g014310 Medtr0735s0010 Medtr7g118040 Medtr6g016670 Medtr4g065023 Medtr4g100510 Medtr3g046370 Medtr1g107525 Medtr1g043840 Medtr5g067980 Medtr1g115260 Medtr4g103350 Medtr4g478250
Medtr5g031760 Medtr5g077770 Medtr8g105540 Medtr8g018910 Medtr8g069770 Medtr7g059290 Medtr6g043860 Medtr5g022250 Medtr2g088670 Medtr3g113260 Medtr1g086000 Medtr4g021037 Medtr5g090420 Medtr1g063420 Medtr5g030520 Medtr3g062850 Medtr5g047230 Medtr4g084000 Medtr2g450710 Medtr5g084540 Medtr1g031800 Medtr1g037380 Medtr3g093530 Medtr6g003970 Medtr1g013680
Medtr3g106900 Medtr1g076750 Medtr7g094350 Medtr7g114640 Medtr2g018990 Medtr4g079280 Medtr1g089280 Medtr1g007480 Medtr8g104170 Medtr7g098050 Medtr7g090930 Medtr4g126260 Medtr8g061280 Medtr3g037570 Medtr6g053030 Medtr6g012960 Medtr1g062840 Medtr0098s0100 Medtr1g029720 Medtr6g048050 Medtr4g014480 Medtr1g086340 Medtr3g014320 Medtr8g038340 Medtr5g097270
Medtr1g101015 Medtr7g059225 Medtr5g041320 Medtr4g084160 Medtr1g075330 Medtr6g016850 Medtr5g080340 Medtr4g090990 Medtr6g046300 Medtr3g077990 Medtr8g010150 Medtr4g033275 Medtr8g098675 Medtr7g083970 Medtr8g104330 Medtr2g010980 Medtr8g027465 Medtr7g079430 Medtr6g025090 Medtr2g100870 Medtr1g007320 Medtr7g023030 Medtr5g081370 Medtr4g096770 Medtr0054s0190
Medtr2g006770 Medtr2g046590 Medtr8g012990 Medtr8g061130 Medtr3g450670 Medtr3g465800 Medtr4g113830 Medtr6g015490 Medtr7g089250 Medtr5g080590 Medtr8g090105 Medtr7g080380 Medtr4g006560 Medtr3g045730 Medtr2g086740 Medtr2g076330 Medtr3g022790 Medtr8g028685 Medtr5g070500 Medtr2g018540 Medtr7g011630 Medtr0004s0510 Medtr3g088230 Medtr3g099350 Medtr7g090080
Medtr7g091790 Medtr4g124470 Medtr6g045497 Medtr7g081010 Medtr8g020990 Medtr4g064967 Medtr2g072450 Medtr4g072790 Medtr5g026595 Medtr3g109430 Medtr4g069840 Medtr8g031290 Medtr8g065960 Medtr6g088740 Medtr4g010060 Medtr3g052072 Medtr7g088125 Medtr1g017250 Medtr1g088955 Medtr8g031380 Medtr1g026310 Medtr8g011575 Medtr5g037170 Medtr7g080260 Medtr2g010490
Medtr4g116890 Medtr4g085740 Medtr8g007075 Medtr5g079880 Medtr2g081360 Medtr8g028555 Medtr1g094260 Medtr5g039690 Medtr0029s0180 Medtr4g132910 Medtr1g026430 Medtr7g093170 Medtr7g498320 Medtr1g098550 Medtr0069s0080 Medtr8g027515 Medtr3g098840 Medtr2g101430 Medtr3g087250 Medtr8g096840 Medtr4g036580 Medtr5g028280 Medtr3g070755 Medtr6g079830 Medtr4g094240
Medtr3g449370 Medtr7g034550 Medtr6g048310 Medtr1g050462 Medtr3g034460 Medtr3g102790 Medtr5g016480 Medtr6g060845 Medtr5g083370 Medtr4g123010 Medtr7g070280 Medtr7g106150 Medtr7g029505 Medtr7g022360 Medtr2g097965 Medtr8g071180 Medtr3g117680 Medtr3g083285 Medtr1g107350 Medtr2g095960 Medtr7g025080 Medtr1g094210 Medtr7g099450 Medtr4g125010 Medtr3g114010
Medtr3g007300 Medtr2g461200 Medtr8g078690 Medtr3g068175 Medtr5g098250 Medtr1g041915 Medtr7g033710 Medtr8g027785 Medtr4g100760 Medtr1g088230 Medtr1g112950 Medtr1g108690 Medtr4g115610 Medtr3g046640 Medtr3g025960 Medtr1g026590 Medtr5g065960 Medtr2g041280 Medtr4g063285 Medtr8g016260 Medtr6g452880 Medtr0149s0060 Medtr8g107460 Medtr6g082970 Medtr5g024500
Medtr8g074780 Medtr1g102590 Medtr0286s0050 Medtr6g033365 Medtr1g099880 Medtr1509s0010 Medtr4g073700 Medtr1g017670 Medtr5g032150 Medtr1g069445 Medtr3g032360 Medtr4g037015 Medtr0302s0040 Medtr2g018020 Medtr5g026390 Medtr8g005720 Medtr1g112700 Medtr4g088800 Medtr2g095290 Medtr8g056800 Medtr4g021280 Medtr2g098830 Medtr5g080640 Medtr1g050538 Medtr3g117530
Medtr8g107440 Medtr7g023590 Medtr8g079940 Medtr0230s0010 Medtr2g437070 Medtr5g019500 Medtr5g055550 Medtr4g134900 Medtr5g013940 Medtr8g046295 Medtr2g047838 Medtr2g059540 Medtr1g078190 Medtr3g467380 Medtr1g093150 Medtr8g461210 Medtr1g017260 Medtr7g096720 Medtr0083s0120 Medtr8g062770 Medtr2g435540 Medtr7g077313 Medtr1g047990 Medtr8g103730 Medtr8g105580
Medtr3g110172 Medtr2g022530 Medtr5g010555 Medtr5g009630 Medtr8g033430 Medtr3g010120 Medtr7g098700 Medtr5g049620 Medtr4g024890 Medtr4g061240 Medtr8g011580 Medtr5g087500 Medtr0147s0040 Medtr5g083120 Medtr8g007155 Medtr2g008550 Medtr0053s0020 Medtr6g083980 Medtr1g114600 Medtr7g101780 Medtr2g044180 Medtr5g057020 Medtr1g115440 Medtr4g071040 Medtr2g048860
Medtr4g108080 Medtr2g035580 Medtr0065s0150 Medtr5g016320 Medtr7g108535 Medtr7g074083 Medtr2g015510 Medtr4g049480 Medtr3g108270 Medtr5g004870 Medtr4g101100 Medtr3g117010 Medtr6g024205 Medtr7g111390 Medtr8g098805 Medtr3g436830 Medtr7g017130 Medtr5g049260 Medtr7g079020 Medtr6g083270 Medtr8g079020 Medtr6g005150 Medtr2g035470 Medtr7g086710 Medtr5g019760
Medtr7g095890 Medtr3g109440 Medtr4g095710 Medtr5g062340 Medtr3g105810 Medtr4g068270 Medtr8g006645 Medtr3g092640 Medtr1g042800 Medtr3g051730 Medtr2g030240 Medtr7g109860 Medtr4g087690 Medtr1g026770 Medtr1g106775 Medtr3g023720 Medtr7g117580 Medtr7g060680 Medtr5g079730 Medtr2g105380 Medtr4g052920 Medtr2g095880 Medtr1g108800 Medtr8g468570 Medtr2g090405
Medtr5g067490 Medtr7g033040 Medtr6g059690 Medtr2g047080 Medtr4g015220 Medtr2g072860 Medtr0419s0020 Medtr3g117580 Medtr3g456070 Medtr4g013060 Medtr6g024220 Medtr6g463780 Medtr4g075680 Medtr7g016010 Medtr5g019420 Medtr4g014540 Medtr2g033485 Medtr4g050490 Medtr8g042650 Medtr5g071060 Medtr7g010870 Medtr2g044960 Medtr2g007890 Medtr7g051020 Medtr0015s0160
Medtr4g054240 Medtr1g051380 Medtr6g021760 Medtr6g060870 Medtr4g094325 Medtr3g091270 Medtr1g072800 Medtr2g039450 Medtr3g029800 Medtr1g057550 Medtr4g071330 Medtr3g074670 Medtr8g014600 Medtr8g015340 Medtr7g090730 Medtr7g070500 Medtr1g025920 Medtr5g024960 Medtr7g445890 Medtr4g017810 Medtr1384s0010 Medtr1g032850 Medtr8g466420 Medtr6g027930 Medtr5g034290
Medtr4g068780 Medtr7g029655 Medtr7g081410 Medtr7g044920 Medtr5g068940 Medtr3g098310 Medtr8g469540 Medtr6g008015 Medtr4g017250 Medtr7g075910 Medtr1g107520 Medtr2g020520 Medtr2g023220 Medtr4g065445 Medtr1g013350 Medtr2g012533 Medtr5g007340 Medtr1g077020 Medtr4g071060 Medtr4g107210 Medtr1g094730 Medtr5g023180 Medtr8g088150 Medtr3g434780 Medtr3g088515
Medtr2g083800 Medtr8g088310 Medtr2g009080 Medtr4g122090 Medtr3g450160 Medtr7g038990 Medtr4g094725 Medtr2g064700 Medtr5g058140 Medtr2g066040 Medtr8g058965 Medtr1g047250 Medtr3g107730 Medtr4g108640 Medtr4g073010 Medtr3g065010 Medtr8g012370 Medtr8g100040 Medtr3g449390 Medtr3g055920 Medtr3g110065 Medtr6g079200 Medtr5g049820 Medtr4g057120 Medtr6g023085
Medtr4g109590 Medtr1g070110 Medtr7g022050 Medtr4g120400 Medtr3g005100 Medtr3g088555 Medtr6g004340 Medtr6g083780 Medtr6g055940 Medtr1g051240 Medtr4g049830 Medtr2g039880 Medtr4g007580 Medtr7g025355 Medtr7g087560 Medtr0194s0040 Medtr8g061895 Medtr5g031840 Medtr3g116595 Medtr1g029520 Medtr1g113050 Medtr2g035720 Medtr1g053955 Medtr4g071230 Medtr4g121960
Medtr1g030050 Medtr4g120080 Medtr8g079130 Medtr2g076680 Medtr4g011820 Medtr8g086080 Medtr6g084900 Medtr4g124660 Medtr4g068320 Medtr5g015350 Medtr5g076800 Medtr8g027190 Medtr2g436940 Medtr2g086880 Medtr1g027950 Medtr7g077860 Medtr1g085420 Medtr3g464720 Medtr7g015240 Medtr2g081330 Medtr4g028240 Medtr2g030260 Medtr2g097960 Medtr3g080960 Medtr2g009960
Medtr1g102335 Medtr8g032250 Medtr8g086605 Medtr7g057470 Medtr4g059530 Medtr7g009090 Medtr4g114720 Medtr3g077750 Medtr5g081480 Medtr4g071050 Medtr8g058910 Medtr2g042460 Medtr5g005990 Medtr5g036365 Medtr1g041435 Medtr4g116170 Medtr2g018290 Medtr1g022325 Medtr5g035590 Medtr2g043020 Medtr4g128080 Medtr6g044740 Medtr1g083900 Medtr3g049440 Medtr1g097270
Medtr2g021530 Medtr6g005260 Medtr3g082160 Medtr8g086270 Medtr5g065720 Medtr2g042470 Medtr5g027520 Medtr5g034260 Medtr7g110600 Medtr5g018755 Medtr8g012620 Medtr1g036140 Medtr2g008220 Medtr3g117890 Medtr2g013780 Medtr8g099700 Medtr3g007490 Medtr6g053040 Medtr2g027100 Medtr6g053420 Medtr7g031847 Medtr5g063730 Medtr5g096215 Medtr7g089470 Medtr1g029850
Medtr5g087800 Medtr7g099800 Medtr4g105550 Medtr2g090120 Medtr3g079900 Medtr5g010770 Medtr7g031310 Medtr0775s0020 Medtr3g452810 Medtr1g026240 Medtr7g078340 Medtr2g047100 Medtr2g461940 Medtr5g026040 Medtr6g033515 Medtr7g025600 Medtr5g043215 Medtr2g049990 Medtr3g025550 Medtr7g115470 Medtr0155s0040 Medtr5g034360 Medtr4g113990 Medtr5g061825 Medtr4g095390
Medtr3g079530 Medtr1g053160 Medtr1g012980 Medtr0025s0060 Medtr3g081240 Medtr1g074380 Medtr2g044600 Medtr8g005175 Medtr1g085100 Medtr5g093190 Medtr2g019320 Medtr7g103360 Medtr2g076340 Medtr7g057460 Medtr1g093210 Medtr2g090165 Medtr7g017170 Medtr7g062230 Medtr4g114210 Medtr1g084140 Medtr0127s0030 Medtr8g465970 Medtr8g061030 Medtr5g034230 Medtr3g092320
Medtr8g093850 Medtr8g040043 Medtr4g073660 Medtr2g087400 Medtr5g053290 Medtr1g110710 Medtr3g026920 Medtr6g036750 Medtr7g082590 Medtr1g028150 Medtr1g011610 Medtr1g107455 Medtr1g061900 Medtr3g084110 Medtr3g083620 Medtr8g014320 Medtr8g006800 Medtr6g060860 Medtr4g104240 Medtr7g053110 Medtr5g091230 Medtr7g079180 Medtr2g022540 Medtr2g009710 Medtr7g406840
Medtr3g050110 Medtr4g013240 Medtr8g464260 Medtr5g066187 Medtr5g030280 Medtr5g062800 Medtr4g093080 Medtr2g067370 Medtr2g102030 Medtr8g020860 Medtr6g007757 Medtr1g047490 Medtr8g018747 Medtr3g067745 Medtr5g022430 Medtr3g065705 Medtr1g052575 Medtr8g007285 Medtr8g026860 Medtr7g025040 Medtr2g014680 Medtr2g040580 Medtr4g104060 Medtr7g079200 Medtr8g030850
Medtr5g072860 Medtr5g070670 Medtr1g095703 Medtr4g052940 Medtr4g076530 Medtr1g028250 Medtr1g021100 Medtr6g087210 Medtr8g080140 Medtr4g056340 Medtr3g052068 Medtr7g065220 Medtr1g073490 Medtr6g018710 Medtr2g089470 Medtr5g061460 Medtr7g068700 Medtr6g033435 Medtr4g130350 Medtr8g098940 Medtr2g098660 Medtr8g028550 Medtr1g471070 Medtr8g059115 Medtr4g062480
Medtr2g007500 Medtr7g080123 Medtr2g450410 Medtr3g019290 Medtr2g068890 Medtr2g008410 Medtr2g067320 Medtr7g053160 Medtr5g054680 Medtr2g049530 Medtr1882s0010 Medtr1g102520 Medtr7g100170 Medtr1g074230 Medtr8g070580 Medtr4g037575 Medtr6g012740 Medtr5g082470 Medtr3g065560 Medtr4g066300 Medtr3g109620 Medtr8g040320 Medtr2g451430 Medtr3g080530 Medtr5g019040
Medtr3g067665 Medtr8g006430 Medtr7g062650 Medtr1g076640 Medtr2g090685 Medtr7g078550 Medtr2g017540 Medtr1g054525 Medtr1g098460 Medtr6g079450 Medtr2g100000 Medtr3g111310 Medtr3g087590 Medtr1g028700 Medtr6g087150 Medtr2g066860 Medtr2g069420 Medtr5g064150 Medtr5g065560 Medtr1g060280 Medtr6g090515 Medtr4g104830 Medtr6g026970 Medtr5g024973 Medtr5g072250
Medtr2g010090 Medtr8g078840 Medtr7g034745 Medtr2g093050 Medtr1g081710 Medtr7g089060 Medtr1g072990 Medtr6g070940 Medtr5g073270 Medtr5g056945 Medtr5g033360 Medtr2g043040 Medtr7g117425 Medtr7g084730 Medtr1g051360 Medtr7g072370 Medtr0475s0030 Medtr8g467030 Medtr1g111010 Medtr7g107380 Medtr7g079290 Medtr5g072450 Medtr4g094428 Medtr7g035455 Medtr3g091650
Medtr8g018280 Medtr7g090740 Medtr4g092050 Medtr4g127770 Medtr8g039750 Medtr2g014410 Medtr3g452790 Medtr1g090750 Medtr4g016630 Medtr1237s0010 Medtr8g062180 Medtr5g012660 Medtr3g110010 Medtr5g061560 Medtr6g016870 Medtr4g133550 Medtr2g035480 Medtr5g013340 Medtr3g108490 Medtr7g091560 Medtr3g105370 Medtr5g014490 Medtr2g018145 Medtr7g006120 Medtr1g069200
Medtr6g461770 Medtr1g077540 Medtr5g039180 Medtr1g094635 Medtr8g062750 Medtr3g106100 Medtr5g082490 Medtr8g005165 Medtr7g111380 Medtr3g078420 Medtr8g062580 Medtr5g067670 Medtr5g069290 Medtr4g122880 Medtr4g007870 Medtr3g065370 Medtr3g118370 Medtr3g078380 Medtr7g109640 Medtr4g005070 Medtr6g060705 Medtr4g055230 Medtr7g021000 Medtr8g463210 Medtr5g020580
Medtr2g043150 Medtr3g098750 Medtr7g461350 Medtr7g068520 Medtr8g028090 Medtr4g061120 Medtr8g013920 Medtr5g088780 Medtr3g117140 Medtr5g056670 Medtr3g058560 Medtr4g015060 Medtr7g034795 Medtr3g067995 Medtr5g006660 Medtr6g059330 Medtr2g042135 Medtr5g029850 Medtr2g461780 Medtr5g041040 Medtr3g102970 Medtr8g072790 Medtr0376s0020 Medtr8g023140 Medtr0088s0040
Medtr3g026750 Medtr4g101050 Medtr2g083440 Medtr6g007653 Medtr8g098695 Medtr8g067030 Medtr2g015210 Medtr6g087290 Medtr8g063110 Medtr4g026500 Medtr8g469960 Medtr6g077460 Medtr4g127390 Medtr2g017915 Medtr4g094528 Medtr7g116965 Medtr8g062790 Medtr1g061330 Medtr5g006795 Medtr7g051210 Medtr1g107135 Medtr2g028440 Medtr8g010240 Medtr3g462780 Medtr8g009590
Medtr4g088890 Medtr2g098560 Medtr8g080200 Medtr8g447090 Medtr3g056565 Medtr5g032340 Medtr4g088810 Medtr3g091230 Medtr3g067880 Medtr8g011377 Medtr1g060520 Medtr7g102980 Medtr5g096850 Medtr3g028640 Medtr5g010910 Medtr5g049520 Medtr4g033270 Medtr1g094065 Medtr5g007870 Medtr1g060720 Medtr5g067270 Medtr0105s0060 Medtr1399s0010 Medtr4g035330 Medtr2g064440
Medtr4g036385 Medtr0421s0010 Medtr8g070010 Medtr2g101420 Medtr6g080710 Medtr2g094150 Medtr4g103390 Medtr4g109490 Medtr3g094810 Medtr7g108890 Medtr1g041225 Medtr0132s0050 Medtr4g036275 Medtr1g114110 Medtr4g013265 Medtr3g010640 Medtr7g117620 Medtr5g076490 Medtr0014s0250 Medtr7g090340 Medtr7g031710 Medtr5g022440 Medtr1g047790 Medtr3g026910 Medtr5g081680
Medtr0237s0020 Medtr2g104930 Medtr2g064760 Medtr6g084200 Medtr1g009610 Medtr8g078880 Medtr5g090570 Medtr0073s0020 Medtr4g050190 Medtr7g020830 Medtr6g059700 Medtr2g038380 Medtr1g081425 Medtr5g078235 Medtr2g079560 Medtr6g011090 Medtr3g109982 Medtr2g079700 Medtr6g046370 Medtr6g039370 Medtr7g086310 Medtr2g091135 Medtr2g018820 Medtr7g116960 Medtr4g079330

Regulon: Medtr7g116890 targets
